Organism: Peribacillus simplex. Proteins placed by automatic annotation (unreviewed entries).

Member: beta-ketoacyl-[acyl-carrier-protein] synthase III (EC 2.3.1.180); branched-chain beta-ketoacyl-[acyl-carrier-protein] synthase (EC 2.3.1.300). Genes: fabH (AS888_23025, A0A109MW93)
  malonyl-[ACP] + acetyl-CoA + H(+) = 3-oxobutanoyl-[ACP] + CO2 + CoA [RHEA:12080]
  2-methylpropanoyl-CoA + malonyl-[ACP] + H(+) = 4-methyl-3-oxopentanoyl-[ACP] + CO2 + CoA [RHEA:42268]
  butanoyl-CoA + malonyl-[ACP] + H(+) = 3-oxohexanoyl-[ACP] + CO2 + CoA [RHEA:42248]
  hexanoyl-CoA + malonyl-[ACP] + H(+) = 3-oxooctanoyl-[ACP] + CO2 + CoA [RHEA:42256]
  3-methylbutanoyl-CoA + malonyl-[ACP] + H(+) = 5-methyl-3-oxohexanoyl-[ACP] + CO2 + CoA [RHEA:42272]
  propanoyl-CoA + malonyl-[ACP] + H(+) = 3-oxopentanoyl-[ACP] + CO2 + CoA [RHEA:42244]
  (2S)-2-methylbutanoyl-CoA + malonyl-[ACP] + H(+) = (4S)-4-methyl-3-oxohexanoyl-[ACP] + CO2 + CoA [RHEA:42276]
  heptanoyl-CoA + malonyl-[ACP] + H(+) = 3-oxononanoyl-[ACP] + CO2 + CoA [RHEA:42260]
  pentanoyl-CoA + malonyl-[ACP] + H(+) = 3-oxoheptanoyl-[ACP] + CO2 + CoA [RHEA:42252]
Member: 3-oxoacyl-[acyl-carrier-protein] reductase (EC 1.1.1.100). Genes: AS888_10740 (A0A109MRN6)
  a (3R)-hydroxyacyl-[ACP] + NADP(+) = a 3-oxoacyl-[ACP] + NADPH + H(+) [RHEA:17397]
Member: beta-ketoacyl-[acyl-carrier-protein] synthase I (EC 2.3.1.41); beta-ketoacyl-[acyl-carrier-protein] synthase II (EC 2.3.1.179). Genes: AS888_05835 (A0A109N1Y4), AS888_23020 (A0A125QRL6)
  a fatty acyl-[ACP] + malonyl-[ACP] + H(+) = a 3-oxoacyl-[ACP] + holo-[ACP] + CO2 [RHEA:22836]
  (9Z)-hexadecenoyl-[ACP] + malonyl-[ACP] + H(+) = 3-oxo-(11Z)-octadecenoyl-[ACP] + holo-[ACP] + CO2 [RHEA:55040]
Other members. Genes: acpA (AS888_10745, A0A098FAQ9), AS888_11450 (A0A109MRX3), AS888_02800 (A0A109MSU7)

Pathway: fatty acid biosynthesis (lipid metabolism) in Peribacillus simplex.
